Leukotriene B4 biosynthesis in Carassius auratus

Class: Lipid metabolism. Proteins placed by automatic annotation (unreviewed entries).

Member: leukotriene-A4 hydrolase (EC 3.3.2.6). Genes: LOC113047946 (A0A6P6JYY5), lta4h (A0A6P6LGG8)
  leukotriene A4 + H2O = leukotriene B4 [RHEA:22324]
